Glycolysis / Gluconeogenesis - Sceloporus undulatus (fence lizard)
KEGG pathway sund00010
Organism: Sceloporus undulatus (fence lizard) (Eukaryotes > Animals > Reptiles > Squamata)
The steps and any description are KEGG's general ones. This genome's genes are matched to them by orthology.
Class: Metabolism > Carbohydrate metabolism

Glycolysis is the process of converting glucose into pyruvate and generating small amounts of ATP (energy) and NADH (reducing power). It is a central pathway that produces important precursor metabolites: six-carbon compounds of glucose-6P and fructose-6P and three-carbon compounds of glycerone-P, glyceraldehyde-3P, glycerate-3P, phosphoenolpyruvate, and pyruvate. Acetyl-CoA, another important precursor metabolite, is produced by oxidative decarboxylation of pyruvate. When the enzyme genes of this pathway are examined in completely sequenced genomes, the reaction steps of three-carbon compounds from glycerone-P to pyruvate form a conserved core module, which is found in almost all organisms and which sometimes contains operon structures in bacterial genomes. Gluconeogenesis is a synthesis pathway of glucose from noncarbohydrate precursors. It is essentially a reversal of glycolysis with minor variations of alternative paths.

Glycolysis (Embden-Meyerhof pathway), glucose => pyruvate (module M00001, complete in this genome)
1. alpha-D-Glucose => alpha-D-Glucose 6-phosphate. ATP + alpha-D-Glucose <=> ADP + alpha-D-Glucose 6-phosphate (R01786, EC 2.7.1.1, 2.7.1.2). Catalysed by hexokinase: HK3 (121924101), 121925397, HKDC1 (121925398), HK2 (121935123); glucokinase: GCK (121934329). Alternatively: alpha-D-Glucose + ADP <=> alpha-D-Glucose 6-phosphate + AMP (R09085, EC 2.7.1.147). Catalysed by ADP-dependent glucokinase: ADPGK (121933569).
2. alpha-D-Glucose 6-phosphate <=> D-Fructose 6-phosphate (R13199, EC 5.3.1.9). Catalysed by glucose-6-phosphate isomerase: GPI (121914875).
3. D-Fructose 6-phosphate => D-Fructose 1,6-bisphosphate. ATP + D-Fructose 6-phosphate <=> ADP + D-Fructose 1,6-bisphosphate (R00756, EC 2.7.1.11). Catalysed by 6-phosphofructokinase 1: 121920469, PFKL (121925011), PFKP (121934496).
4. D-Fructose 1,6-bisphosphate <=> Glycerone phosphate + D-Glyceraldehyde 3-phosphate (R01068, EC 4.1.2.13). Catalysed by fructose-bisphosphate aldolase, class I: ALDOC (121917099), ALDOB (121921008), ALDOA (121932741).
5. Glycerone phosphate <=> D-Glyceraldehyde 3-phosphate. D-Glyceraldehyde 3-phosphate <=> Glycerone phosphate (R01015, EC 5.3.1.1). Catalysed by triosephosphate isomerase (TIM): TPI1 (121923154).
6. D-Glyceraldehyde 3-phosphate <=> 3-Phospho-D-glyceroyl phosphate. D-Glyceraldehyde 3-phosphate + Orthophosphate + NAD+ <=> 3-Phospho-D-glyceroyl phosphate + NADH + H+ (R01061, EC 1.2.1.12). Catalysed by glyceraldehyde 3-phosphate dehydrogenase (phosphorylating): GAPDH (121921698); glyceraldehyde-3-phosphate dehydrogenase (phosphorylating), spermatogenic: GAPDHS (121915865).
7. 3-Phospho-D-glyceroyl phosphate <=> 3-Phospho-D-glycerate. ATP + 3-Phospho-D-glycerate <=> ADP + 3-Phospho-D-glyceroyl phosphate (R01512, EC 2.7.2.3). Catalysed by phosphoglycerate kinase: PGK1 (121936850).
8. 3-Phospho-D-glycerate <=> 2-Phospho-D-glycerate. 2-Phospho-D-glycerate <=> 3-Phospho-D-glycerate (R01518, EC 5.4.2.11). Catalysed by 2,3-bisphosphoglycerate-dependent phosphoglycerate mutase: PGAM1 (121926130), PGAM2 (121932464); bisphosphoglycerate/phosphoglycerate mutase: BPGM (121930490).
9. 2-Phospho-D-glycerate <=> Phosphoenolpyruvate. 2-Phospho-D-glycerate <=> Phosphoenolpyruvate + H2O (R00658, EC 4.2.1.11). Catalysed by enolase 1/2/3: 121923430, ENO3 (121935401), ENO1 (121936090); enolase 4: ENO4 (121925188).
10. Phosphoenolpyruvate => Pyruvate. ATP + Pyruvate <=> ADP + Phosphoenolpyruvate (R00200, EC 2.7.1.40). Catalysed by pyruvate kinase: PKM (121933456).

Gluconeogenesis, oxaloacetate => fructose-6P (module M00003, complete in this genome)
1. Oxaloacetate => Phosphoenolpyruvate. GTP + Oxaloacetate <=> GDP + Phosphoenolpyruvate + CO2 (R00431, EC 4.1.1.32). Catalysed by phosphoenolpyruvate carboxykinase (GTP): PCK1 (121929649), PCK2 (121935154). Alternatively: ITP + Oxaloacetate <=> IDP + Phosphoenolpyruvate + CO2 (R00726, EC 4.1.1.32). Catalysed by phosphoenolpyruvate carboxykinase (GTP): PCK1, PCK2.
2. Phosphoenolpyruvate <=> 2-Phospho-D-glycerate. Reaction R00658 (121923430, ENO3, ENO1, ENO4), as in step 9 of module M00001.
3. 2-Phospho-D-glycerate <=> 3-Phospho-D-glycerate. Reaction R01518 (PGAM1, PGAM2, BPGM), as in step 8 of module M00001.
4. 3-Phospho-D-glycerate <=> 3-Phospho-D-glyceroyl phosphate. Reaction R01512 (PGK1), as in step 7 of module M00001.
5. 3-Phospho-D-glyceroyl phosphate <=> D-Glyceraldehyde 3-phosphate. Reaction R01061 (GAPDH, GAPDHS), as in step 6 of module M00001.
6. D-Glyceraldehyde 3-phosphate <=> Glycerone phosphate. Reaction R01015 (TPI1), as in step 5 of module M00001.
7. Glycerone phosphate + D-Glyceraldehyde 3-phosphate <=> D-Fructose 1,6-bisphosphate. Reaction R01068 (ALDOC, ALDOB, ALDOA), as in step 4 of module M00001.
8. D-Fructose 1,6-bisphosphate => D-Fructose 6-phosphate. D-Fructose 1,6-bisphosphate + H2O <=> D-Fructose 6-phosphate + Orthophosphate (R00762, EC 3.1.3.11). Catalysed by fructose-1,6-bisphosphatase I: FBP1 (121921483), 121923839.

Pyruvate oxidation, pyruvate => acetyl-CoA (module M00307, complete in this genome)
1. Pyruvate + Thiamin diphosphate => 2-(alpha-Hydroxyethyl)thiamine diphosphate. Pyruvate + Thiamin diphosphate <=> 2-(alpha-Hydroxyethyl)thiamine diphosphate + CO2 (R00014, EC 1.2.4.1). Catalysed by pyruvate dehydrogenase E1 component subunit alpha: PDHA1 (121925637); pyruvate dehydrogenase E1 component subunit beta: PDHB (121923892).
2. 2-(alpha-Hydroxyethyl)thiamine diphosphate + Enzyme N6-(lipoyl)lysine <=> [Dihydrolipoyllysine-residue acetyltransferase] S-acetyldihydrolipoyllysine + Thiamin diphosphate (R03270, EC 1.2.4.1). Catalysed by pyruvate dehydrogenase E1 component subunit alpha: PDHA1; pyruvate dehydrogenase E1 component subunit beta: PDHB.
3. [Dihydrolipoyllysine-residue acetyltransferase] S-acetyldihydrolipoyllysine <=> Acetyl-CoA + Enzyme N6-(dihydrolipoyl)lysine. Acetyl-CoA + Enzyme N6-(dihydrolipoyl)lysine <=> CoA + [Dihydrolipoyllysine-residue acetyltransferase] S-acetyldihydrolipoyllysine (R02569, EC 2.3.1.12). Catalysed by pyruvate dehydrogenase E2 component (dihydrolipoyllysine-residue acetyltransferase): DLAT (121934413).
  Alternative to steps 1-3: Pyruvate => Acetyl-CoA. Pyruvate + CoA + NAD+ <=> Acetyl-CoA + CO2 + NADH + H+ (R00209, EC 1.2.1.104). Catalysed by pyruvate dehydrogenase E1 component subunit alpha: PDHA1; pyruvate dehydrogenase E1 component subunit beta: PDHB; dihydrolipoyl dehydrogenase: DLD (121931649); pyruvate dehydrogenase E2 component (dihydrolipoyllysine-residue acetyltransferase): DLAT.
4. Enzyme N6-(dihydrolipoyl)lysine <=> Enzyme N6-(lipoyl)lysine. Enzyme N6-(dihydrolipoyl)lysine + NAD+ <=> Enzyme N6-(lipoyl)lysine + NADH + H+ (R07618, EC 1.8.1.4). Catalysed by dihydrolipoyl dehydrogenase: DLD.

Further reactions
  alpha-D-Glucose <=> beta-D-Glucose (R01602, EC 5.1.3.3). Catalysed by aldose 1-epimerase: GALM (121919146).
  beta-D-Glucose => beta-D-Glucose 6-phosphate. ATP + beta-D-Glucose <=> ADP + beta-D-Glucose 6-phosphate (R01600, EC 2.7.1.1, 2.7.1.2). Catalysed by hexokinase: HK3, 121925397, HKDC1, HK2; glucokinase: GCK.
  beta-D-Glucose <=> beta-D-Glucose 6-phosphate. beta-D-Glucose + ADP <=> beta-D-Glucose 6-phosphate + AMP (R09086, EC 2.7.1.147). Catalysed by ADP-dependent glucokinase: ADPGK.
  alpha-D-Glucose 6-phosphate => alpha-D-Glucose. alpha-D-Glucose 6-phosphate + H2O <=> alpha-D-Glucose + Orthophosphate (R01788, EC 3.1.3.9). Catalysed by glucose-6-phosphatase: G6PC2 (121921722), G6PC3 (121932522), 121933438, 121935131.
  alpha-D-Glucose 6-phosphate <=> beta-D-Glucose 6-phosphate (R02739, EC 5.3.1.9). Catalysed by glucose-6-phosphate isomerase: GPI.
  alpha-D-Glucose 6-phosphate <=> beta-D-Fructose 6-phosphate (R02740, EC 5.3.1.9). Catalysed by glucose-6-phosphate isomerase: GPI.
  3-Phospho-D-glyceroyl phosphate <=> 2,3-Bisphospho-D-glycerate (R01662, EC 5.4.2.4). Catalysed by bisphosphoglycerate/phosphoglycerate mutase: BPGM.
  2,3-Bisphospho-D-glycerate <=> 3-Phospho-D-glycerate. 2,3-Bisphospho-D-glycerate + Protein histidine <=> 3-Phospho-D-glycerate + Protein N(tau)-phospho-L-histidine (R01516, EC 5.4.2.11). Catalysed by bisphosphoglycerate/phosphoglycerate mutase: BPGM.
  2,3-Bisphospho-D-glycerate => 2-Phospho-D-glycerate. 2,3-Bisphospho-D-glycerate + H2O <=> 2-Phospho-D-glycerate + Orthophosphate (R09532, EC 3.1.3.80). Catalysed by multiple inositol-polyphosphate phosphatase / 2,3-bisphosphoglycerate 3-phosphatase: MINPP1 (121925894).
  Acetate => Acetyl-CoA. ATP + Acetate + CoA <=> AMP + Diphosphate + Acetyl-CoA (R00235, EC 6.2.1.1). Catalysed by acetyl-CoA synthetase: ACSS1 (121919110), ACSS2 (121929836), 121935689.
  Acetaldehyde <=> Acetate. Acetaldehyde + NAD+ + H2O <=> Acetate + NADH + H+ (R00710, EC 1.2.1.3). Catalysed by aldehyde dehydrogenase (NAD+): ALDH2 (121916562), ALDH3A2 (121916849), ALDH16A1 (121932448); aldehyde dehydrogenase family 9 member A1: 121929230; aldehyde dehydrogenase family 7 member A1: ALDH7A1 (121920642).
  Acetaldehyde <=> Acetate. Acetaldehyde + NADP+ + H2O <=> Acetate + NADPH + H+ (R00711, EC 1.2.1.5). Catalysed by aldehyde dehydrogenase (NAD(P)+): 121926112, 121936099.
  (S)-Lactate <=> Pyruvate. (S)-Lactate + NAD+ <=> Pyruvate + NADH + H+ (R00703, EC 1.1.1.27). Catalysed by L-lactate dehydrogenase: 121924900, LDHB (121931821).
  Ethanol <=> Acetaldehyde. Ethanol + NADP+ <=> Acetaldehyde + NADPH + H+ (R00746, EC 1.1.1.2). Catalysed by alcohol dehydrogenase (NADP+): AKR1A1 (121928980).
  Ethanol <=> Acetaldehyde. Ethanol + NAD+ <=> Acetaldehyde + NADH + H+ (R00754, EC 1.1.1.1). Catalysed by S-(hydroxymethyl)glutathione dehydrogenase / alcohol dehydrogenase: 121931723; alcohol dehydrogenase 1/7: 121917915, 121932235, 121932236, 121932237, 121932238, 121932242, 121932243, 121932244, 121932291, 121932292, 121932293.
  D-Glucose 1-phosphate <=> alpha-D-Glucose 6-phosphate (R00959, EC 5.4.2.2). Catalysed by phosphoglucomutase: PGM1 (121928495); phosphoglucomutase / phosphopentomutase: PGM2 (121932004).

Compounds on the reference map, across all species
Pyruvate; Acetyl-CoA; D-Glucose; Acetate; Oxaloacetate; Thiamin diphosphate; Phosphoenolpyruvate; Acetaldehyde; D-Fructose 6-phosphate; D-Glucose 1-phosphate; Glycerone phosphate; D-Glyceraldehyde 3-phosphate; (S)-Lactate; 3-Phospho-D-glycerate; beta-D-Glucose; 3-Phospho-D-glyceroyl phosphate; alpha-D-Glucose; D-Fructose 1,6-bisphosphate; Ethanol; 2-Phospho-D-glycerate; alpha-D-Glucose 6-phosphate; 2,3-Bisphospho-D-glycerate; beta-D-Glucose 6-phosphate; Salicin; 2-(alpha-Hydroxyethyl)thiamine diphosphate; Arbutin; Arbutin 6-phosphate; Salicin 6-phosphate; Enzyme N6-(lipoyl)lysine; Enzyme N6-(dihydrolipoyl)lysine; [Dihydrolipoyllysine-residue acetyltransferase] S-acetyldihydrolipoyllysine

Modules complete in this genome
  Glycolysis, core module involving three-carbon compounds (M00002)
  Gluconeogenesis, oxaloacetate => fructose-6P (M00003)
  Glycolysis (Embden-Meyerhof pathway), glucose => pyruvate (M00001)
  Pyruvate oxidation, pyruvate => acetyl-CoA (M00307)

Related pathways
  Citrate cycle (TCA cycle); Pentose phosphate pathway; Starch and sucrose metabolism; Pyruvate metabolism; Propanoate metabolism
